# Protein homeostasis > ubiquitin-proteasome system > ubiquitin-fold protein deconjugation > ubiquitin deconjugation > UBP deubiquitinase activities > deubiquitinase (UBP1-2)

Organism: Cardamine hirsuta
Source: MapMan bin assignment (PLAZA 5.0)

Genes assigned to this bin (2):
- CARHR004250
- CARHR126680

Identifier: 19.2.3.1.1.1
Parent bin: Protein homeostasis > ubiquitin-proteasome system > ubiquitin-fold protein deconjugation > ubiquitin deconjugation > UBP deubiquitinase activities
